AMP biosynthesis via salvage pathway in Gordonia desulfuricans

Class: Purine metabolism. Proteins placed by automatic annotation (unreviewed entries).

Sub-pathway: AMP from ADP
Step 1 of 1: adenylate kinase (EC 2.7.4.3). Genes: adk (GYA93_18505, A0A7K3LTJ3)
  AMP + ATP = 2 ADP [RHEA:12973]

Sub-pathway: AMP from adenine
Step 1 of 1: adenine phosphoribosyltransferase (EC 2.4.2.7). Genes: apt (GYA93_21045, A0A7K3LWV1)
  AMP + diphosphate = 5-phospho-alpha-D-ribose 1-diphosphate + adenine [RHEA:16609]
